Organism: Glycocaulis alkaliphilus. Proteins placed by automatic annotation (unreviewed entries).

Sub-pathway: L-leucine from 3-methyl-2-oxobutanoate
Step 2 of 4: 3-isopropylmalate dehydratase (EC 4.2.1.33). Genes: leuC (X907_0311, A0A3T0E6D2), X907_0312 (A0A3T0E6H0)
  (2R,3S)-3-isopropylmalate = (2S)-2-isopropylmalate [RHEA:32287]
Step 3 of 4: 3-isopropylmalate dehydrogenase (EC 1.1.1.85). Genes: leuB (X907_1929, A0A3T0EAX7)
  (2R,3S)-3-isopropylmalate + NAD(+) = 4-methyl-2-oxopentanoate + CO2 + NADH [RHEA:32271]
Step 4 of 4: branched-chain-amino-acid transaminase (EC 2.6.1.42). Genes: ilvE (X907_0310, A0A3T0E6T4)
  L-valine + 2-oxoglutarate = 3-methyl-2-oxobutanoate + L-glutamate [RHEA:24813]
  L-isoleucine + 2-oxoglutarate = (S)-3-methyl-2-oxopentanoate + L-glutamate [RHEA:24801]
  L-leucine + 2-oxoglutarate = 4-methyl-2-oxopentanoate + L-glutamate [RHEA:18321]

Pathway: L-leucine biosynthesis (amino-acid biosynthesis) in Glycocaulis alkaliphilus.
